L-serine biosynthesis in Rhizobium aethiopicum

Class: Amino-acid biosynthesis. Proteins placed by automatic annotation (unreviewed entries).

Sub-pathway: L-serine from 3-phospho-D-glycerate
Step 1 of 3: phosphoglycerate dehydrogenase (EC 1.1.1.95). Genes: GGD53_001799 (A0A7W6MFM1)
  (2R)-3-phosphoglycerate + NAD(+) = 3-phosphooxypyruvate + NADH + H(+) [RHEA:12641]
Step 2 of 3: phosphoserine transaminase (EC 2.6.1.52). Genes: GGD53_001798 (A0A7W6MFA5)
  O-phospho-L-serine + 2-oxoglutarate = 3-phosphooxypyruvate + L-glutamate [RHEA:14329]
  4-(phosphooxy)-L-threonine + 2-oxoglutarate = (R)-3-hydroxy-2-oxo-4-phosphooxybutanoate + L-glutamate [RHEA:16573]
Step 3 of 3: phosphoserine phosphatase (EC 3.1.3.3). Genes: GGD53_005739 (A0A7W6QDG1)
  O-phospho-L-serine + H2O = L-serine + phosphate [RHEA:21208]
  O-phospho-D-serine + H2O = D-serine + phosphate [RHEA:24873]
